Oxidative phosphorylation in Brochothrix thermosphacta

Class: Energy metabolism. Proteins placed by automatic annotation (unreviewed entries).

Member: cytochrome-c oxidase (EC 7.1.1.9). Genes: qoxB (CNY62_05955, A0A1D2KGB1)
  4 Fe(II)-[cytochrome c] + O2 + 8 H(+)(in) = 4 Fe(III)-[cytochrome c] + 2 H2O + 4 H(+)(out) [RHEA:11436]
  2 a quinol + O2 = 2 a quinone + 2 H2O [RHEA:55376]
